MapMan bin: DNA damage response > nucleotide excision repair (NER) > multi-functional TFIIh complex > core module
Species: Lotus japonicus
Database: MapMan bin assignment (MapMan store resource 543)
Identifier: 14.6.3.2
Parent bin: DNA damage response > nucleotide excision repair (NER) > multi-functional TFIIh complex
Child terms with annotated genes: DNA damage response > nucleotide excision repair (NER) > multi-functional TFIIh complex > core module > subunit XPD (1); DNA damage response > nucleotide excision repair (NER) > multi-functional TFIIh complex > core module > subunit SSL1 (1); DNA damage response > nucleotide excision repair (NER) > multi-functional TFIIh complex > core module > subunit SSL2/XPB (1); DNA damage response > nucleotide excision repair (NER) > multi-functional TFIIh complex > core module > subunit TFB1 (1); DNA damage response > nucleotide excision repair (NER) > multi-functional TFIIh complex > core module > subunit TFB2 (1); DNA damage response > nucleotide excision repair (NER) > multi-functional TFIIh complex > core module > subunit TFB4 (1)

DNA damage response > nucleotide excision repair (NER) > multi-functional TFIIh complex > core module > subunit XPD (1):
lotjagi2g1v0132200

DNA damage response > nucleotide excision repair (NER) > multi-functional TFIIh complex > core module > subunit SSL1 (1):
- lotjagi1g1v0661700

DNA damage response > nucleotide excision repair (NER) > multi-functional TFIIh complex > core module > subunit SSL2/XPB (1):
- lotjagi4g1v0428600

DNA damage response > nucleotide excision repair (NER) > multi-functional TFIIh complex > core module > subunit TFB1 (1):
lotjagi5g1v0258200

DNA damage response > nucleotide excision repair (NER) > multi-functional TFIIh complex > core module > subunit TFB2 (1):
- lotjagi4g1v0055200

DNA damage response > nucleotide excision repair (NER) > multi-functional TFIIh complex > core module > subunit TFB4 (1):
lotjagi1g1v0259100
